Pathway: Amino sugar and nucleotide sugar metabolism - Streptomyces tubercidicus
KEGG pathway stud00520
Organism: Streptomyces tubercidicus (Prokaryotes > Bacteria > Actinomycetota > Streptomyces)
Genes are placed on KEGG's reference pathway by orthology. The organism may not use every step.
Class: Metabolism > Glycan biosynthesis and metabolism

UDP-MurNAc biosynthesis, Fru-6P => UDP-MurNAc (module M00995, complete in this genome):
1) D-Fructose 6-phosphate => D-Glucosamine 6-phosphate. L-Glutamine + D-Fructose 6-phosphate <=> L-Glutamate + D-Glucosamine 6-phosphate (R00768, EC 2.6.1.16). Catalysed by glutamine---fructose-6-phosphate transaminase (isomerizing): glmS (STRTU_004029), glmS (STRTU_004582).
2) D-Glucosamine 6-phosphate <=> alpha-D-Glucosamine 1-phosphate. alpha-D-Glucosamine 1-phosphate <=> D-Glucosamine 6-phosphate (R02060, EC 5.4.2.10). Catalysed by phosphoglucosamine mutase: glmM (STRTU_004025).
3) alpha-D-Glucosamine 1-phosphate => N-Acetyl-alpha-D-glucosamine 1-phosphate. Acetyl-CoA + alpha-D-Glucosamine 1-phosphate <=> CoA + N-Acetyl-alpha-D-glucosamine 1-phosphate (R05332, EC 2.3.1.157). Catalysed by bifunctional UDP-N-acetylglucosamine pyrophosphorylase / glucosamine-1-phosphate N-acetyltransferase: glmU (STRTU_004269).
4) N-Acetyl-alpha-D-glucosamine 1-phosphate => UDP-N-acetyl-alpha-D-glucosamine. UTP + N-Acetyl-alpha-D-glucosamine 1-phosphate <=> Diphosphate + UDP-N-acetyl-alpha-D-glucosamine (R00416, EC 2.7.7.23). Catalysed by bifunctional UDP-N-acetylglucosamine pyrophosphorylase / glucosamine-1-phosphate N-acetyltransferase: glmU.
5) UDP-N-acetyl-alpha-D-glucosamine => UDP-N-acetyl-3-(1-carboxyvinyl)-D-glucosamine. Phosphoenolpyruvate + UDP-N-acetyl-alpha-D-glucosamine <=> UDP-N-acetyl-3-(1-carboxyvinyl)-D-glucosamine + Orthophosphate (R00660, EC 2.5.1.7). Catalysed by UDP-N-acetylglucosamine 1-carboxyvinyltransferase: STRTU_001570, murA (STRTU_004442), STRTU_006417.
6) UDP-N-acetyl-3-(1-carboxyvinyl)-D-glucosamine => UDP-N-acetylmuramate. UDP-N-acetylmuramate + NAD+ <=> UDP-N-acetyl-3-(1-carboxyvinyl)-D-glucosamine + NADH + H+ (R03191, EC 1.3.1.98). Catalysed by UDP-N-acetylmuramate dehydrogenase: STRTU_000635, STRTU_003972. Alternatively: UDP-N-acetylmuramate + NADP+ <=> UDP-N-acetyl-3-(1-carboxyvinyl)-D-glucosamine + NADPH + H+ (R03192, EC 1.3.1.98). Catalysed by UDP-N-acetylmuramate dehydrogenase: STRTU_000635, STRTU_003972.

GDP-Man biosynthesis, Fru-6P => GDP-Man (module M01000, complete in this genome):
1) D-Fructose 6-phosphate <=> D-Mannose 6-phosphate. D-Mannose 6-phosphate <=> D-Fructose 6-phosphate (R00772, EC 5.3.1.8). Catalysed by mannose-6-phosphate isomerase: manA (STRTU_004373).
2) D-Mannose 6-phosphate <=> D-Mannose 1-phosphate (R01818, EC 5.4.2.8). Catalysed by phosphomannomutase: STRTU_002556, STRTU_004370; mannose-1-phosphate guanylyltransferase / phosphomannomutase: STRTU_006314.
3) D-Mannose 1-phosphate <=> GDP-mannose. GTP + D-Mannose 1-phosphate <=> Diphosphate + GDP-mannose (R00885, EC 2.7.7.13). Catalysed by mannose-1-phosphate guanylyltransferase: STRTU_004360; mannose-1-phosphate guanylyltransferase / phosphomannomutase: STRTU_006314.

UDP-Gal biosynthesis, Gal => UDP-Gal (module M00554, complete in this genome):
1) alpha-D-Galactose => alpha-D-Galactose 1-phosphate. ATP + alpha-D-Galactose <=> ADP + alpha-D-Galactose 1-phosphate (R01092, EC 2.7.1.6). Catalysed by galactokinase: STRTU_000885, galK (STRTU_004251).
2) alpha-D-Galactose 1-phosphate <=> UDP-alpha-D-galactose. UDP-glucose + alpha-D-Galactose 1-phosphate <=> D-Glucose 1-phosphate + UDP-alpha-D-galactose (R00955, EC 2.7.7.12). Catalysed by UDPglucose--hexose-1-phosphate uridylyltransferase: galT (STRTU_004249).

UDP-Galf biosynthesis, UDP-Glc => UDP-Galf (module M01004, complete in this genome):
1) UDP-glucose <=> UDP-alpha-D-galactose (R00291, EC 5.1.3.2). Catalysed by UDP-glucose 4-epimerase: STRTU_003839, STRTU_004138, galE (STRTU_004250), galE (STRTU_004408).
2) UDP-alpha-D-galactose <=> UDP-alpha-D-galactofuranose (R00505, EC 5.4.99.9). Catalysed by UDP-galactopyranose mutase: STRTU_003133.

UDP-Glc biosynthesis, Glc => UDP-Glc (module M00549, partly present):
1) alpha-D-Glucose => alpha-D-Glucose 6-phosphate. ATP + alpha-D-Glucose <=> ADP + alpha-D-Glucose 6-phosphate (R01786, EC 2.7.1.2). Catalysed by glucokinase: STRTU_001330, STRTU_002840, STRTU_005275, STRTU_006112.
2) alpha-D-Glucose 6-phosphate <=> D-Glucose 1-phosphate. Reaction R00959. No gene is listed for this step.
3) D-Glucose 1-phosphate <=> UDP-glucose. UTP + D-Glucose 1-phosphate <=> Diphosphate + UDP-glucose (R00289, EC 2.7.7.9). Catalysed by UTP--glucose-1-phosphate uridylyltransferase: galU (STRTU_004181).

Further reactions:
  UDP-glucose => UDP-glucuronate. UDP-glucose + H2O + 2 NAD+ <=> UDP-glucuronate + 2 NADH + 2 H+ (R00286, EC 1.1.1.22). Catalysed by UDPglucose 6-dehydrogenase: STRTU_004347, STRTU_004666.
  D-Glucosamine 6-phosphate => D-Fructose 6-phosphate. D-Glucosamine 6-phosphate + H2O <=> D-Fructose 6-phosphate + Ammonia (R00765, EC 3.5.99.6). Catalysed by glucosamine-6-phosphate deaminase: nagB (STRTU_002283).
  Chitin => N-Acetyl-D-glucosamine. Chitin + H2O <=> N-Acetyl-D-glucosamine + Chitin (R01206, EC 3.2.1.14). Catalysed by chitinase: STRTU_000499.
  N-Acetyl-D-glucosamine 6-phosphate => D-Glucosamine 6-phosphate. N-Acetyl-D-glucosamine 6-phosphate + H2O <=> D-Glucosamine 6-phosphate + Acetate (R02059, EC 3.5.1.25). Catalysed by N-acetylglucosamine-6-phosphate deacetylase: nagA (STRTU_002843).
  N-Acetyl-D-glucosamine => N-Acetyl-D-glucosamine 6-phosphate. Protein N(pi)-phospho-L-histidine + N-Acetyl-D-glucosamine <=> Protein histidine + N-Acetyl-D-glucosamine 6-phosphate (R05199, EC 2.7.1.193). Catalysed by sugar PTS system EIIA component: STRTU_006309; N-acetylglucosamine PTS system EIICBA or EIICB component: STRTU_004486, STRTU_004487.
  Chitin => Chitobiose. Chitin + H2O <=> Chitobiose + Chitin (R02334, EC 3.2.1.14). Catalysed by chitinase: STRTU_000499.
  Chitobiose => N-Acetyl-D-glucosamine. Chitobiose + H2O <=> 2 N-Acetyl-D-glucosamine (R00022, EC 3.2.1.52). Catalysed by beta-N-acetylhexosaminidase: STRTU_002284, STRTU_004617; hexosaminidase: STRTU_002624, STRTU_004584.
  N-Acetylmuramic acid 6-phosphate <=> N-Acetyl-D-glucosamine 6-phosphate. (R)-Lactate + N-Acetyl-D-glucosamine 6-phosphate <=> N-Acetylmuramic acid 6-phosphate + H2O (R08555, EC 4.2.1.126). Catalysed by N-acetylmuramic acid 6-phosphate etherase: murQ (STRTU_002829).
  N-Acetylmuramate => N-Acetylmuramic acid 6-phosphate. N-Acetylmuramate + Protein N(pi)-phospho-L-histidine <=> N-Acetylmuramic acid 6-phosphate + Protein histidine (R08559, EC 2.7.1.192). Catalysed by sugar PTS system EIIA component: STRTU_006309.
  alpha-D-Glucose 6-phosphate <=> beta-D-Fructose 6-phosphate (R02740, EC 5.3.1.9). Catalysed by glucose-6-phosphate isomerase: pgi (STRTU_005476).
  alpha-D-Glucose 6-phosphate <=> D-Fructose 6-phosphate (R13199, EC 5.3.1.9). Catalysed by glucose-6-phosphate isomerase: pgi.
  D-Glucose 1-phosphate => dTDP-glucose. dTTP + D-Glucose 1-phosphate <=> Diphosphate + dTDP-glucose (R02328, EC 2.7.7.24). Catalysed by glucose-1-phosphate thymidylyltransferase: rfbA (STRTU_005100), STRTU_006753.
  D-Fructose => D-Fructose 6-phosphate. ATP + D-Fructose <=> ADP + D-Fructose 6-phosphate (R00760, EC 2.7.1.4). Catalysed by fructokinase: STRTU_005461.
  D-Glucose => alpha-D-Glucose 6-phosphate. Protein N(pi)-phospho-L-histidine + D-Glucose <=> Protein histidine + alpha-D-Glucose 6-phosphate (R02738, EC 2.7.1.199). Catalysed by sugar PTS system EIIA component: STRTU_006309.

Modules complete in this genome:
  UDP-Gal biosynthesis, Gal => UDP-Gal (M00554)
  UDP-GlcNAc biosynthesis, prokaryotes, Fru-6P => UDP-GlcNAc (M00909)
  UDP-MurNAc biosynthesis, Fru-6P => UDP-MurNAc (M00995)
  UDP-Galf biosynthesis, UDP-Glc => UDP-Galf (M01004)
  GDP-Man biosynthesis, Fru-6P => GDP-Man (M01000)
